Bcl2a1b
Organism: Mus musculus (translated from human by orthology)
Evidence: text mining, prediction, high-throughput screens or automatic expansion of pathway diagrams; not curated as such by hand
Identifier: Q497M6

Text-mined or predicted regulation:
1. Cebpb (CCAAT/enhancer-binding protein beta) induces transcription of Bcl2a1b [ENCODE-distal, ExTRI, GEREDB; PMID 12665576, 18512730, 19489038]
2. Egr1 (Early growth response protein 1) induces transcription of Bcl2a1b [GEREDB; PMID 17257596]
3. Transcription factors without a cited paper, each regulates transcription of Bcl2a1b: Batf, Bcl11a, Ebf1, Ep300, Irf4, Mef2a, Pax5, Rad21, Tbp, Tcf12 [ENCODE-distal]; Cebpa [JASPAR, PAZAR, DoRothEA confidence C]; Ctcf [ENCODE-distal, PAZAR, DoRothEA confidence D]; Gata3, Hnf4a, Stat1, Tfap2c, Tp53 [PAZAR, DoRothEA confidence D]; Spi1 [ARACNe-GTEx, ENCODE-distal, ENCODE-proximal, HOCOMOCO, PAZAR, DoRothEA confidence B]
4. Transcription factors without a cited paper, each induces transcription of Bcl2a1b: Jun [TFactS, TRRD, DoRothEA confidence D]